UDP-alpha-D-xylose biosynthesis in Algimonas arctica

Class: Nucleotide-sugar biosynthesis. Proteins placed by automatic annotation (unreviewed entries).

Other members. Genes: uxs (GCM10009069_05180, A0A8J3G198)
